# Nucleotide metabolism > purines > extracellular ATP > apyrase (APY)

Organism: Glycine max
Source: MapMan bin assignment (PLAZA 5.0)

Genes assigned to this bin (4):
- LOC100806446 (probable apyrase 6)
- LOC100780748 (probable apyrase 6)
- LOC100807287 (probable apyrase 6)
- LOC102665764 (probable apyrase 6)

Identifier: 6.1.6.2
Parent bin: Nucleotide metabolism > purines > extracellular ATP
